MapMan bin: RNA processing > RNA 5'-end capping > mRNA capping enzyme
Species: Phyllostachys edulis
Database: MapMan bin assignment (PLAZA 5.0)
Identifier: 16.1.1
Parent bin: RNA processing > RNA 5'-end capping

Genes assigned to this bin (3):
- PH02Gene46227
- PH02Gene31216
- PH02Gene15668
